# Folate transport and metabolism - Streptacidiphilus sp. P02-A3a
KEGG pathway strh04981
Organism: Streptacidiphilus sp. P02-A3a (Prokaryotes > Bacteria > Actinomycetota > Streptacidiphilus)
The steps and any description are KEGG's general ones. This genome's genes are matched to them by orthology.
Class: Organismal Systems > Digestive system

Genes
- GXP74_36210: 5-formyltetrahydrofolate cyclo-ligase [K01934; EC 6.3.3.2]
- GXP74_33460: serine hydroxymethyltransferase [K00600; EC 2.1.2.1]
- GXP74_34065: serine hydroxymethyltransferase [K00600; EC 2.1.2.1]
- GXP74_34775: serine hydroxymethyltransferase [K00600; EC 2.1.2.1]
- metH (GXP74_13105): methionine synthase [K00548; EC 2.1.1.13]
- metH (GXP74_26300): methionine synthase [K00548; EC 2.1.1.13]
